Organism: Daucus carota subsp. Sativus
Source: CarrotCyc enzyme list, placed on PMN pathways by enzyme name (computationally predicted pathway/genome database)

Steps:
1. a CDP-diacylglycerol + myo-inositol => a 1-phosphatidyl-1D-myo-inositol + CMP + H+ (EC 2.7.8.11)
   enzyme: phosphatidylinositol synthase, encoded by DCAR_025322
2. a 1-phosphatidyl-1D-myo-inositol + ATP => a 1-phosphatidyl-1D-myo-inositol 3-phosphate + ADP + H+ (EC 2.7.1.137)
   enzyme: phosphatidylinositol 3-kinase, encoded by DCAR_018086, DCAR_012443, DCAR_001940
3. a 1-phosphatidyl-1D-myo-inositol 3-phosphate + ATP => 1-phosphatidyl-1D-myo-inositol 3,5-bisphosphate + ADP + H+ (EC 2.7.1.150)
   enzyme: phosphatidylinositol-3-phosphate 5-kinase, encoded by DCAR_023115, DCAR_007658, DCAR_014784, DCAR_023609, DCAR_024783, DCAR_026772
   follows step 4
4. 1-phosphatidyl-1D-myo-inositol 3,5-bisphosphate + H2O => a 1-phosphatidyl-1D-myo-inositol 3-phosphate + phosphate (EC 3.1.3)
   enzyme: PI(3,5)P25'phosphatase, encoded by DCAR_007655, DCAR_005452, DCAR_010489, DCAR_001460, DCAR_024779, DCAR_011522, DCAR_026431
5. a 1-phosphatidyl-1D-myo-inositol + ATP => a 1-phosphatidyl-1D-myo-inositol 4-phosphate + ADP + H+ (EC 2.7.1.67)
   enzyme: phosphatidylinositol 4-kinase, encoded by DCAR_016889, DCAR_020321, DCAR_000244, DCAR_005390, DCAR_014341, DCAR_003639, DCAR_013531, DCAR_025254
   follows step 1
6. a 1-phosphatidyl-1D-myo-inositol 4-phosphate + ATP => a 1-phosphatidyl-1D-myo-inositol 4,5-bisphosphate + ADP + H+ (EC 2.7.1.68)
   enzyme: phosphatidylinositol 4 phosphate 5 kinase, encoded by DCAR_020566, DCAR_031279, DCAR_022341, DCAR_005324, DCAR_005592, DCAR_014118, DCAR_014104, DCAR_001820, DCAR_015010, DCAR_013985, DCAR_003250, DCAR_011442, DCAR_013640, DCAR_025039, DCAR_017396, DCAR_031245, DCAR_029249, DCAR_016879
7. a 1-phosphatidyl-1D-myo-inositol 4,5-bisphosphate + ATP => 1-phosphatidyl-1D-myo-inositol 3,4,5-trisphosphate + ADP + H+ (EC 2.7.1.153)
   no enzyme is linked to this step in the database
8. a 1-phosphatidyl-1D-myo-inositol 4-phosphate + ATP => a 1-phosphatidyl-1D-myo-inositol 3,4-bisphosphate + ADP + H+ (EC 2.7.1.154)
   no enzyme is linked to this step in the database
   follows step 5

Genes (43): DCAR_025322, DCAR_018086, DCAR_012443, DCAR_001940, DCAR_023115, DCAR_007658, DCAR_014784, DCAR_023609, DCAR_024783, DCAR_026772, DCAR_007655, DCAR_005452, DCAR_010489, DCAR_001460, DCAR_024779, DCAR_011522, DCAR_026431, DCAR_016889, DCAR_020321, DCAR_000244, DCAR_005390, DCAR_014341, DCAR_003639, DCAR_013531, DCAR_025254, DCAR_020566, DCAR_031279, DCAR_022341, DCAR_005324, DCAR_005592, DCAR_014118, DCAR_014104, DCAR_001820, DCAR_015010, DCAR_013985, DCAR_003250, DCAR_011442, DCAR_013640, DCAR_025039, DCAR_017396, DCAR_031245, DCAR_029249, DCAR_016879

This is the pathway 3-phosphoinositide biosynthesis

Identifier: PWY-6352
Synonyms: phosphatidylinositol-3,4-bisphosphate biosynthesis; phosphatidylinositol 3-phosphate biosynthesis; phosphatidylinositol-3,4,5-triphosphate biosynthesis
Pathway class: Phospholipid Biosynthesis
Linked pathways: myo-inositol -> myo-inositol biosynthesis
Evidence in the reference record: computational

Summary (from the reference record of this pathway):
Phosphoinositides play a key role in signal transduction in the eukaryotic cell, transmitting signals from the cell surface to modulate intracellular processes. One well known phosphoinositide pathway produces the secondary messengers D-myo-inositol (1,4,5)-trisphosphate and diacylglycerol and is described in D-myo-inositol (1,4,5)-trisphosphate biosynthesis.

The 3-phosphoinositide pathway described here is another one of the major pathways of intracellular signal transduction. At the center of this pathway are the phosphatidylinositol 3-kinases (PI 3-kinases), enzymes that produce the monophosphate phosphatidylinositol 3-phosphate, the bisphosphate phosphatidylinositol 3,4-bisphosphate and the trisphosphate phosphatidylinositol 3,4,5-trisphosphate, all important compounds in signaling cascades that influences a wide variety of cellular functions.

The 3-phosphoinositide pathway has been implicated in growth factor-dependent mitogenesis, membrane ruffling and glucose uptake, cell proliferation, oncogenic transformation, cell survival, cell migration, and intracellular protein trafficking. [PMID 8086005]. Some of the products of the PI 3-kinases, namely phosphatidylinositol 3,4-bisphosphate and the trisphosphate phosphatidylinositol 3,4,5-trisphosphate, are almost absent in quiescent cells but are produced rapidly upon stimulation by a variety of factors, suggesting a likely function as second messengers. In addition, these compounds do not seem to be substrates for phospholipases C [PMID 2553693], and it has been proposed that they may act via the activation of certain protein kinases such as Akt/RAC/PKB and certain protein kinase C isoforms [PMID 8181054, 7798235].

The enzymes responsible for the generation of 3' phosphoinositides, phosphatidylinositol 3-kinases, have been assigned to three classes based on structural similarity, substrate specificity, and probable mechanism of activation [PMID 9247130].

Class I is composed of heterodimeric enzymes, each containing one catalytic subunit, encoded by PIK3CA, PIK3CB, PIK3CG or PIK3CD, and one regulatory subunit, encoded by PIK3R1, PIK3R2, PIK3R3, PIK3R5 or PIK3R6. Even though all class I enzymes can phosphorylate in vitro phosphatidylinositol, a 1-phosphatidyl-1D-myo-inositol 4-phosphate and a 1-phosphatidyl-1D-myo-inositol 4,5-bisphosphate, only the later is beleived to be the in vivo substrate (EC 2.7.1.153).

Class II enzymes are monomeric proteins that are distinguished by a carboxy-terminal C2 (CalB) Ca2+-binding domain [PMID 9632630], and are encoded by PIK3C2A, PIK3C2B and PIK3C2G. They accept several types of substrates, and are the only mammalian enzyme thought to catalyze EC 2.7.1.154.

Class III enzymes are heterodimeric, composed of a catalytic subunit (PIK3C3) and a regulatory subunit (PIK3R4). These enzymes, which are homologs of the yeast Vps34p protein, can only phosphorylate an L-1-phosphatidyl-inositol (EC 2.7.1.137).
